A KEGG organism pathway
Organism: Spongiibacter sp. IMCC21906 (Prokaryotes > Bacteria > other Gammaproteobacteria > Spongiibacter)
Projected from a reference pathway through KEGG orthologs, so not all of it need apply to this organism.

## Reaction sequence 1 (genes listed for only part of it)
1) Pyruvate => (R)-2-Methylmalate. Reaction R07399. No gene is listed for this step.
2) (R)-2-Methylmalate <=> 2-Methylmaleate. (R)-2-Methylmalate <=> 2-Methylmaleate + H2O (R03896, EC 4.2.1.35). Catalysed by 3-isopropylmalate/(R)-2-methylmalate dehydratase large subunit: IMCC21906_02308; 3-isopropylmalate/(R)-2-methylmalate dehydratase small subunit: IMCC21906_02307.
3) 2-Methylmaleate <=> D-erythro-3-Methylmalate. 2-Methylmaleate + H2O <=> D-erythro-3-Methylmalate (R03898, EC 4.2.1.35). Catalysed by 3-isopropylmalate/(R)-2-methylmalate dehydratase large subunit: IMCC21906_02308; 3-isopropylmalate/(R)-2-methylmalate dehydratase small subunit: IMCC21906_02307.
4) D-erythro-3-Methylmalate <=> 2-Oxobutanoate. 2-Oxobutanoate + CO2 + NADH + H+ <=> D-erythro-3-Methylmalate + NAD+ (R00994, EC 1.1.1.85). Catalysed by 3-isopropylmalate dehydrogenase: IMCC21906_02306.

## Further reactions
Pyruvate => (S)-2-Acetolactate. (S)-2-Acetolactate + CO2 <=> 2 Pyruvate (R00226, EC 2.2.1.6). Catalysed by acetolactate synthase I/II/III large subunit: IMCC21906_01310; acetolactate synthase I/III small subunit: IMCC21906_01311.
Itaconate <=> Itaconyl-CoA. ATP + Itaconate + CoA <=> ADP + Orthophosphate + Itaconyl-CoA (R02404, EC 6.2.1.5). Catalysed by succinyl-CoA synthetase alpha subunit: IMCC21906_02212; succinyl-CoA synthetase beta subunit: IMCC21906_02213.

Name of this pathway: C5-Branched dibasic acid metabolism - Spongiibacter sp. IMCC21906
KEGG pathway spoi00660
Class: Metabolism > Carbohydrate metabolism
